# Predicted complex DDRGK1-UFC1-UFL1-UFM1
Organism: Homo sapiens
Complex Portal accession: CPX-24135

Components:
1. UFL1 (E3 UFM1-protein ligase 1, UniProt O94874)
2. UFM1 (Ubiquitin-fold modifier 1, UniProt P61960)
3. DDRGK1 (DDRGK domain-containing protein 1, UniProt Q96HY6)
4. UFC1 (Ubiquitin-fold modifier-conjugating enzyme 1, UniProt Q9Y3C8)

hu.MAP: huMAP3_07327.1
Evidence: machine learning method evidence used in automatic assertion (ECO:0008004)